Citric Acid Cycle in Nitratireductor basaltis UMTGB225
Subsystem of EMBL GEMs Nitratireductor basaltis UMTGB225, a genome-scale metabolic model of Nitratireductor basaltis UMTGB225. It holds 10 reactions and 10 genes.
The model file names no subsystems; reactions are grouped by the subsystem or pathway that their identifiers have in BiGG, VMH, KEGG or MetaCyc, so a group may be only a fragment of its pathway.

1. Oxoglutarate dehydrogenase (dihydrolipoamide S-succinyltransferase) (AKGDb), EC 2.3.1.61
   CoA + S Succinyldihydrolipoamide -> Succinyl-CoA + Dihydrolipoamide  (cytosol)
   Genes: WP_036485913.1

2. Succinyl-CoA synthetase (ADP-forming) (SUCOAS), EC 6.2.1.5
   ATP + CoA + Succinate <-> ADP + Phosphate + Succinyl-CoA  (cytosol)
   Genes: WP_036485917.1 and WP_036485919.1

3. Fumarase (FUM), EC 4.2.1.2
   Fumarate + H2O <-> L-Malate  (cytosol)
   Genes: WP_036482459.1

4. Malate dehydrogenase (MDH), EC 1.1.1.37
   L-Malate + NAD+ <-> H+ + NADH + Oxaloacetate  (cytosol)
   Genes: WP_036485921.1

5. Citrate synthase (CS), EC 2.3.3.3
   Acetyl-CoA + H2O + Oxaloacetate -> Citrate + CoA + H+  (cytosol)
   Genes: WP_036480354.1

6. Aconitase (ACONT), EC 4.2.1.3
   Citrate <-> Isocitrate  (cytosol)
   Genes: WP_036479151.1 or WP_036485576.1

7. Aconitase (half-reaction B, Isocitrate hydro-lyase) (ACONTb), EC 4.2.1.3
   Cis-Aconitate + H2O <-> Isocitrate  (cytosol)
   Genes: WP_036485576.1

8. Isocitrate dehydrogenase (NADP) (ICDHyr), EC 1.1.1.42
   Isocitrate + NADP+ <-> 2-Oxoglutarate + CO2 + NADPH  (cytosol)
   Genes: WP_036480973.1

9. Aconitase (half-reaction A, Citrate hydro-lyase) (ACONTa), EC 4.2.1.3
   Citrate <-> Cis-Aconitate + H2O  (cytosol)
   Genes: WP_036485576.1

10. Citrate lyase (CITL), EC 4.1.3.6
   Citrate -> Acetate + Oxaloacetate  (cytosol)
   Genes: WP_036480890.1